Pathway: Inositol phosphate metabolism - Streptococcus sp. NPS 308
KEGG pathway strn00562
Organism: Streptococcus sp. NPS 308 (Prokaryotes > Bacteria > Bacilli > Streptococcus)
Genes are placed on KEGG's reference pathway by orthology. The organism may not use every step.
Class: Metabolism > Carbohydrate metabolism

Reactions:
  1D-myo-Inositol 3-phosphate => myo-Inositol. 1D-myo-Inositol 3-phosphate + H2O <=> myo-Inositol + Orthophosphate (R01187, EC 3.1.3.25). Catalysed by myo-inositol-1(or 4)-monophosphatase: suhB (SNAG_0687).
  Inositol 1-phosphate => myo-Inositol. Inositol 1-phosphate + H2O <=> myo-Inositol + Orthophosphate (R01185, EC 3.1.3.25). Catalysed by myo-inositol-1(or 4)-monophosphatase: suhB.
  Glycerone phosphate => D-Glyceraldehyde 3-phosphate. D-Glyceraldehyde 3-phosphate <=> Glycerone phosphate (R01015, EC 5.3.1.1). Catalysed by triosephosphate isomerase (TIM): tpiA (SNAG_1421).
  myo-Inositol 4-phosphate => myo-Inositol. myo-Inositol 4-phosphate + H2O <=> myo-Inositol + Orthophosphate (R01186, EC 3.1.3.25). Catalysed by myo-inositol-1(or 4)-monophosphatase: suhB.
